Methionine Metabolism in Pontibacter roseus DSM 17521
Subsystem of EMBL GEMs Pontibacter roseus DSM 17521, a genome-scale metabolic model of Pontibacter roseus DSM 17521. It holds 20 reactions and 15 genes.
The model file names no subsystems; reactions are grouped by the subsystem or pathway that their identifiers have in BiGG, VMH, KEGG or MetaCyc, so a group may be only a fragment of its pathway.

1. Homoserine O trans acetylase (HSERTA), EC 2.3.1.31
   Acetyl-CoA + L-Homoserine <=> Coenzyme A + O Acetyl L homoserine  (cytosol)
   Genes: WP_018479088.1 or WP_018479089.1

2. O acetylhomoserine  thiol  lyase (AHSERL2), EC 2.5.1.49
   Hydrogen sulfide + O Acetyl L homoserine => Acetate + H+ + L-Homocysteine  (cytosol)
   Genes: WP_018477027.1 or WP_018479088.1

3. Adenosylhomocysteinase (AHCi), EC 3.3.1.1
   S-Adenosyl-L-homocysteine + H2O <=> Adenosine + L-Homocysteine  (cytosol)
   Genes: WP_018476816.1

4. Cystathionine beta synthase (CYSTS), EC 4.2.1.22
   L-Homocysteine + L-Serine => L-Cystathionine + H2O  (cytosol)
   Genes: WP_018479410.1

5. Cystathionine g lyase (CYSTGL), EC 4.4.1.1
   L-Cystathionine + H2O => 2-Oxobutanoate + L-Cysteine + Ammonium  (cytosol)
   Genes: WP_018477027.1

6. Metb1 (METB1), EC 2.5.1.48
   L-Cysteine + O Acetyl L homoserine => Acetate + L-Cystathionine + H+  (cytosol)
   Genes: WP_018477027.1 or WP_018479806.1

7. Cystathionine b-lyase (CYSTL), EC 4.4.1.8
   L-Cystathionine + H2O => L-Homocysteine + Ammonium + Pyruvate  (cytosol)
   Genes: WP_018477226.1

8. Methionine synthase (METS), EC 2.1.1.13
   5-Methyltetrahydrofolate + L-Homocysteine => H+ + L-Methionine + 5,6,7,8-Tetrahydrofolate  (cytosol)
   Genes: WP_018476270.1

9. Methionine adenosyltransferase (METAT), EC 2.5.1.6
   ATP + H2O + L-Methionine => S-Adenosyl-L-methionine + Phosphate + Diphosphate  (cytosol)
   Genes: WP_018476782.1

10. Cytosine 5 methyltransferase (CYTOM), EC 2.1.1.37
   S-Adenosyl-L-methionine + Cytosine <=> S-Adenosyl-L-homocysteine + H+ + 5-Methylcytosine  (cytosol)

11. Methionine g lyase (METGL), EC 4.4.1.11
   H2O + L-Methionine => 2-Oxobutanoate + Ammonium + Methanethiol  (cytosol)
   Genes: WP_018476458.1

12. Methionine oxidation (spontaneous) (METOX1s)
   Hydrogen peroxide + L-Methionine => H2O + L-Methionine Sulfoxide  (cytosol)
   Genes: none (spontaneous)

13. L-methionine-S-oxide reductase (METSOXR1), EC 1.8.4.14
   L-Methionine Sulfoxide + Reduced thioredoxin => H2O + L-Methionine + Oxidized thioredoxin  (cytosol)
   Genes: WP_018477987.1 or WP_018478574.1

14. Methionine oxidation 2 (spontaneous) (METOX2s)
   Hydrogen peroxide + L-Methionine => H2O + L-methionine-R-sulfoxide  (cytosol)
   Genes: none (spontaneous)

15. L-methionine-R-sulfoxide reductase (METSOXR2), EC 1.8.4.14
   L-methionine-R-sulfoxide + Reduced thioredoxin => H2O + L-Methionine + Oxidized thioredoxin  (cytosol)
   Genes: WP_018477205.1 or WP_018477987.1 or (WP_018476303.1 and WP_018477205.1) or (WP_018477034.1 and WP_018477205.1)

16. METS (METS_1), EC 2.1.1.13
   5-Methyltetrahydrofolate + L-Homocysteine => L-Methionine + 5,6,7,8-Tetrahydrofolate  (cytosol)
   Genes: WP_018476270.1

17. O-succinylhomoserine lyase (L-cysteine) (SHSL1), EC 2.5.1.48
   L-Cysteine + O-Succinyl-L-homoserine => L-Cystathionine + H+ + Succinate  (cytosol)
   Genes: WP_018477027.1 or WP_018479806.1

18. Homoserine O-succinyltransferase (HSST), EC 2.3.1.46
   L-Homoserine + Succinyl-CoA => Coenzyme A + O-Succinyl-L-homoserine  (cytosol)

19. O-succinylhomoserine lyase (H2S) (SHSL2r), EC 2.5.1.48
   Hydrogen sulfide + O-Succinyl-L-homoserine => H+ + L-Homocysteine + Succinate  (cytosol)
   Genes: WP_018477027.1 or WP_018479088.1 or WP_018479806.1

20. O succinylhomoserine lyase  elimination   reversible (SHSL4r), EC 4.2.99.9
   H2O + O-Succinyl-L-homoserine => 2-Oxobutanoate + H+ + Ammonium + Succinate  (cytosol)
   Genes: WP_018477027.1 or WP_018479806.1

Genes: WP_018476816.1, WP_018477027.1, WP_018479088.1, WP_018477226.1, WP_018479410.1, WP_018479089.1, WP_018476782.1, WP_018479806.1, WP_018476458.1, WP_018476270.1, WP_018477987.1, WP_018478574.1, WP_018477205.1, WP_018476303.1, WP_018477034.1